# Aldehyde oxidase (Xanthine dehydrogenase, ry, UniProt Q9VFZ9)

Organism: Drosophila melanogaster
EC: 1.17.1.4

## Function
Key enzyme in purine degradation. Catalyzes the oxidation of hypoxanthine to xanthine. Catalyzes the oxidation of xanthine to uric acid (By similarity).

## Reactions catalysed
Pyridoxal + Oxygen + Water => 4-Pyridoxic acid + Hydrogen peroxide